Pathway: Aminoacyl-tRNA biosynthesis - Novilysobacter luteus
KEGG pathway llz00970
Organism: Novilysobacter luteus (Prokaryotes > Bacteria > other Gammaproteobacteria > Novilysobacter)
Projected from a reference pathway through KEGG orthologs, so not all of it need apply to this organism.
Class: Genetic Information Processing > Translation

[Reactions]
* L-Tyrosine => L-Tyrosyl-tRNA(Tyr). ATP + L-Tyrosine + tRNA(Tyr) <=> AMP + Diphosphate + L-Tyrosyl-tRNA(Tyr) (R02918, EC 6.1.1.1). Catalysed by tyrosyl-tRNA synthetase: tyrS (LYB30171_02466).
* L-Alanine => L-Alanyl-tRNA. ATP + L-Alanine + tRNA(Ala) <=> AMP + Diphosphate + L-Alanyl-tRNA (R03038, EC 6.1.1.7). Catalysed by alanyl-tRNA synthetase: alaS (LYB30171_01665).
* L-Arginine => L-Arginyl-tRNA(Arg). ATP + L-Arginine + tRNA(Arg) <=> AMP + Diphosphate + L-Arginyl-tRNA(Arg) (R03646, EC 6.1.1.19). Catalysed by arginyl-tRNA synthetase: argS (LYB30171_02479).
* L-Asparagine => L-Asparaginyl-tRNA(Asn). ATP + L-Asparagine + tRNA(Asn) <=> AMP + Diphosphate + L-Asparaginyl-tRNA(Asn) (R03648, EC 6.1.1.22). Catalysed by asparaginyl-tRNA synthetase: asnS (LYB30171_01452).
* L-Cysteine => L-Cysteinyl-tRNA(Cys). ATP + L-Cysteine + tRNA(Cys) <=> AMP + Diphosphate + L-Cysteinyl-tRNA(Cys) (R03650, EC 6.1.1.16). Catalysed by cysteinyl-tRNA synthetase: cysS (LYB30171_01052).
* L-Glutamine => Glutaminyl-tRNA. ATP + L-Glutamine + tRNA(Gln) <=> AMP + Diphosphate + Glutaminyl-tRNA (R03652, EC 6.1.1.18). Catalysed by glutaminyl-tRNA synthetase: glnS (LYB30171_02124).
* Glycine => Glycyl-tRNA(Gly). ATP + Glycine + tRNA(Gly) <=> AMP + Diphosphate + Glycyl-tRNA(Gly) (R03654, EC 6.1.1.14). Catalysed by glycyl-tRNA synthetase alpha chain: glyQ (LYB30171_00111); glycyl-tRNA synthetase beta chain: glyS (LYB30171_00110).
* L-Histidine => L-Histidyl-tRNA(His). ATP + L-Histidine + tRNA(His) <=> AMP + Diphosphate + L-Histidyl-tRNA(His) (R03655, EC 6.1.1.21). Catalysed by histidyl-tRNA synthetase: hisS (LYB30171_01068).
* L-Isoleucine => L-Isoleucyl-tRNA(Ile). ATP + L-Isoleucine + tRNA(Ile) <=> AMP + Diphosphate + L-Isoleucyl-tRNA(Ile) (R03656, EC 6.1.1.5). Catalysed by isoleucyl-tRNA synthetase: ileS (LYB30171_01685).
* L-Leucine => L-Leucyl-tRNA. ATP + L-Leucine + tRNA(Leu) <=> AMP + Diphosphate + L-Leucyl-tRNA (R03657, EC 6.1.1.4). Catalysed by leucyl-tRNA synthetase: leuS (LYB30171_00963).
* L-Lysine => L-Lysyl-tRNA. ATP + L-Lysine + tRNA(Lys) <=> AMP + Diphosphate + L-Lysyl-tRNA (R03658, EC 6.1.1.6). Catalysed by lysyl-tRNA synthetase, class II: lysS (LYB30171_01416).
* L-Methionine => L-Methionyl-tRNA. ATP + L-Methionine + tRNA(Met) <=> AMP + Diphosphate + L-Methionyl-tRNA (R03659, EC 6.1.1.10). Catalysed by methionyl-tRNA synthetase: metG (LYB30171_01597).
* L-Methionyl-tRNA + 10-Formyltetrahydrofolate <=> Tetrahydrofolate + N-Formylmethionyl-tRNA (R03940, EC 2.1.2.9). Catalysed by methionyl-tRNA formyltransferase: fmt (LYB30171_00249).
* L-Phenylalanine => L-Phenylalanyl-tRNA(Phe). ATP + L-Phenylalanine + tRNA(Phe) <=> AMP + Diphosphate + L-Phenylalanyl-tRNA(Phe) (R03660, EC 6.1.1.20). Catalysed by phenylalanyl-tRNA synthetase alpha chain: pheS (LYB30171_00910); phenylalanyl-tRNA synthetase beta chain: pheT (LYB30171_00911).
* L-Proline => L-Prolyl-tRNA(Pro). ATP + L-Proline + tRNA(Pro) <=> AMP + Diphosphate + L-Prolyl-tRNA(Pro) (R03661, EC 6.1.1.15). Catalysed by prolyl-tRNA synthetase: proS (LYB30171_02290).
* L-Serine => L-Seryl-tRNA(Ser). ATP + L-Serine + tRNA(Ser) <=> AMP + Diphosphate + L-Seryl-tRNA(Ser) (R03662, EC 6.1.1.11). Catalysed by seryl-tRNA synthetase: serS (LYB30171_01297).
* L-Threonine => L-Threonyl-tRNA(Thr). ATP + L-Threonine + tRNA(Thr) <=> AMP + Diphosphate + L-Threonyl-tRNA(Thr) (R03663, EC 6.1.1.3). Catalysed by threonyl-tRNA synthetase: thrS (LYB30171_00906).
* L-Tryptophan => L-Tryptophanyl-tRNA(Trp). ATP + L-Tryptophan + tRNA(Trp) <=> AMP + Diphosphate + L-Tryptophanyl-tRNA(Trp) (R03664, EC 6.1.1.2). Catalysed by tryptophanyl-tRNA synthetase: LYB30171_02357.
* L-Valine => L-Valyl-tRNA(Val). ATP + L-Valine + tRNA(Val) <=> AMP + Diphosphate + L-Valyl-tRNA(Val) (R03665, EC 6.1.1.9). Catalysed by valyl-tRNA synthetase: valS (LYB30171_02280).
* L-Aspartate => L-Aspartyl-tRNA(Asp). tRNA(Asp) + L-Aspartate + ATP <=> L-Aspartyl-tRNA(Asp) + Diphosphate + AMP (R05577, EC 6.1.1.12). Catalysed by aspartyl-tRNA synthetase: aspS (LYB30171_02196).
* L-Glutamate => L-Glutamyl-tRNA(Glu). tRNA(Glu) + L-Glutamate + ATP <=> L-Glutamyl-tRNA(Glu) + Diphosphate + AMP (R05578, EC 6.1.1.17). Catalysed by glutamyl-tRNA synthetase: gltX (LYB30171_02009).
* L-Serine => L-Seryl-tRNA(Sec). ATP + L-Serine + tRNA(Sec) <=> AMP + Diphosphate + L-Seryl-tRNA(Sec) (R08218, EC 6.1.1.11). Catalysed by seryl-tRNA synthetase: serS.

[Other genes on the map]
* LYB30171_00573: tRNA-Ala [K14218]
* LYB30171_01029: tRNA-Ala [K14218]
* LYB30171_01354: tRNA-Ala [K14218]
* LYB30171_02464: tRNA-Ala [K14218]
* LYB30171_00092: tRNA-Arg [K14219]
* LYB30171_01020: tRNA-Arg [K14219]
* LYB30171_01662: tRNA-Arg [K14219]
* LYB30171_01824: tRNA-Arg [K14219]
* LYB30171_00902: tRNA-Asn [K14220]
* LYB30171_01813: tRNA-Asp [K14221]
* LYB30171_01814: tRNA-Asp [K14221]
* LYB30171_01283: tRNA-Cys [K14222]
* LYB30171_02091: tRNA-Gln [K14223]
* LYB30171_02325: tRNA-Gln [K14223]
* LYB30171_01355: tRNA-Glu [K14224]
* LYB30171_01612: tRNA-Glu [K14224]
* LYB30171_00711: tRNA-Gly [K14225]
* LYB30171_01282: tRNA-Gly [K14225]
* LYB30171_02085: tRNA-Gly [K14225]
* LYB30171_01823: tRNA-His [K14226]
* LYB30171_00574: tRNA-Ile [K14227]
* LYB30171_02463: tRNA-Ile [K14227]
* LYB30171_01284: tRNA-Leu [K14228]
* LYB30171_01530: tRNA-Leu [K14228]
* LYB30171_01566: tRNA-Leu [K14228]
* LYB30171_01719: tRNA-Leu [K14228]
* LYB30171_01821: tRNA-Leu [K14228]
* LYB30171_01822: tRNA-Lys [K14229]
* LYB30171_02179: tRNA-Lys [K14229]
* LYB30171_00259: tRNA-Met [K14230]
* LYB30171_00499: tRNA-Met [K14230]
* LYB30171_01551: tRNA-Met [K14230]
* LYB30171_00920: tRNA-Phe [K14231]
* LYB30171_00914: tRNA-Pro [K14232]
* LYB30171_01067: tRNA-Pro [K14232]
* LYB30171_01825: tRNA-Pro [K14232]
* LYB30171_01300: tRNA-Ser [K14233]
* LYB30171_01663: tRNA-Ser [K14233]
* LYB30171_01798: tRNA-Ser [K14233]
* LYB30171_01804: tRNA-Ser [K14233]
* LYB30171_01682: tRNA-Thr [K14234]
* LYB30171_02084: tRNA-Thr [K14234]
* LYB30171_02361: tRNA-Thr [K14234]
* LYB30171_02082: tRNA-Trp [K14235]
* LYB30171_02086: tRNA-Tyr [K14236]
* LYB30171_00905: tRNA-Val [K14237]
* LYB30171_01290: tRNA-Val [K14237]
* LYB30171_01815: tRNA-Val [K14237]
